Organism: Bombella intestini. Proteins placed by automatic annotation (unreviewed entries).

Sub-pathway: phosphatidylethanolamine from CDP-diacylglycerol
Step 2 of 2: phosphatidylserine decarboxylase (EC 4.1.1.65). Genes: psd (AL01_04945, A0A1S8GQT8)
  a 1,2-diacyl-sn-glycero-3-phospho-L-serine + H(+) = a 1,2-diacyl-sn-glycero-3-phosphoethanolamine + CO2 [RHEA:20828]

Pathway: phosphatidylethanolamine biosynthesis (phospholipid metabolism) in Bombella intestini.
